UDP-alpha-D-glucuronate biosynthesis in Kockovaella imperatae

Class: Nucleotide-sugar biosynthesis. Proteins placed by automatic annotation (unreviewed entries).

Sub-pathway: UDP-alpha-D-glucuronate from UDP-alpha-D-glucose
Step 1 of 1: UDP-glucose 6-dehydrogenase (EC 1.1.1.22). Genes: BD324DRAFT_622405 (A0A1Y1UJ26)
  UDP-alpha-D-glucose + 2 NAD(+) + H2O = UDP-alpha-D-glucuronate + 2 NADH + 3 H(+) [RHEA:23596]
